# Lysine biosynthesis - Xanthomonas hawaiiensis
KEGG pathway xha00300
Organism: Xanthomonas hawaiiensis (Prokaryotes > Bacteria > other Gammaproteobacteria > Xanthomonas)
The steps and any description are KEGG's general ones. This genome's genes are matched to them by orthology.
Only part of this genome's gene assignments is listed here.
Class: Metabolism > Amino acid metabolism

## Lysine biosynthesis, succinyl-DAP pathway, aspartate => lysine (module M00016, complete in this genome)
1) L-Aspartate => 4-Phospho-L-aspartate. ATP + L-Aspartate <=> ADP + 4-Phospho-L-aspartate (R00480, EC 2.7.2.4). Catalysed by bifunctional aspartokinase / homoserine dehydrogenase 1: thrA (PG878_11705).
2) 4-Phospho-L-aspartate => L-Aspartate 4-semialdehyde. Reaction R02291.
3) L-Aspartate 4-semialdehyde => (2S,4S)-4-Hydroxy-2,3,4,5-tetrahydrodipicolinate. Reaction R10147.
4) (2S,4S)-4-Hydroxy-2,3,4,5-tetrahydrodipicolinate => 2,3,4,5-Tetrahydrodipicolinate. 2,3,4,5-Tetrahydrodipicolinate + NAD+ + H2O <=> (2S,4S)-4-Hydroxy-2,3,4,5-tetrahydrodipicolinate + NADH + H+ (R04198, EC 1.17.1.8). Catalysed by 4-hydroxy-tetrahydrodipicolinate reductase: dapB (PG878_11450). Alternatively: 2,3,4,5-Tetrahydrodipicolinate + NADP+ + H2O <=> (2S,4S)-4-Hydroxy-2,3,4,5-tetrahydrodipicolinate + NADPH + H+ (R04199, EC 1.17.1.8). Catalysed by 4-hydroxy-tetrahydrodipicolinate reductase: dapB.
5) 2,3,4,5-Tetrahydrodipicolinate => N-Succinyl-2-L-amino-6-oxoheptanedioate. Succinyl-CoA + 2,3,4,5-Tetrahydrodipicolinate + H2O <=> CoA + N-Succinyl-2-L-amino-6-oxoheptanedioate (R04365, EC 2.3.1.117). Catalysed by 2,3,4,5-tetrahydropyridine-2,6-dicarboxylate N-succinyltransferase: dapD (PG878_07565).
6) N-Succinyl-2-L-amino-6-oxoheptanedioate <=> N-Succinyl-LL-2,6-diaminoheptanedioate. Reaction R04475.
7) N-Succinyl-LL-2,6-diaminoheptanedioate => LL-2,6-Diaminoheptanedioate. N-Succinyl-LL-2,6-diaminoheptanedioate + H2O <=> Succinate + LL-2,6-Diaminoheptanedioate (R02734, EC 3.5.1.18). Catalysed by succinyl-diaminopimelate desuccinylase: dapE (PG878_07585).
8) LL-2,6-Diaminoheptanedioate <=> meso-2,6-Diaminoheptanedioate (R02735, EC 5.1.1.7). Catalysed by diaminopimelate epimerase: dapF (PG878_03965).
9) meso-2,6-Diaminoheptanedioate => L-Lysine. meso-2,6-Diaminoheptanedioate <=> L-Lysine + CO2 (R00451, EC 4.1.1.20). Catalysed by diaminopimelate decarboxylase: PG878_06070.

## Further reactions
  UDP-N-acetylmuramoyl-L-alanyl-gamma-D-glutamyl-meso-2,6-diaminopimelate => UDP-N-acetylmuramoyl-L-alanyl-D-glutamyl-6-carboxy-L-lysyl-D-alanyl-D-alanine. ATP + UDP-N-acetylmuramoyl-L-alanyl-gamma-D-glutamyl-meso-2,6-diaminopimelate + D-Alanyl-D-alanine <=> ADP + Orthophosphate + UDP-N-acetylmuramoyl-L-alanyl-D-glutamyl-6-carboxy-L-lysyl-D-alanyl-D-alanine (R04617, EC 6.3.2.10). Catalysed by UDP-N-acetylmuramoyl-tripeptide--D-alanyl-D-alanine ligase: murF (PG878_17350).
  L-Homoserine <=> L-Aspartate 4-semialdehyde. L-Homoserine + NAD+ <=> L-Aspartate 4-semialdehyde + NADH + H+ (R01773, EC 1.1.1.3). Catalysed by bifunctional aspartokinase / homoserine dehydrogenase 1: thrA.
  L-Homoserine <=> L-Aspartate 4-semialdehyde. L-Homoserine + NADP+ <=> L-Aspartate 4-semialdehyde + NADPH + H+ (R01775, EC 1.1.1.3). Catalysed by bifunctional aspartokinase / homoserine dehydrogenase 1: thrA.

## Modules complete in this genome
  Lysine biosynthesis, succinyl-DAP pathway, aspartate => lysine (M00016)
